One subsystem of Path2Models BMID000000141011, a genome-scale metabolic model of Nasonia vitripennis: 21 reactions and 19 genes.
The model assigns no subsystems; reactions are grouped by the KEGG pathway of their KEGG reaction, so a group may be only a fragment of its pathway. Arrows are two-way because the pipeline did not curate directions.

1. D-fructose-1,6-bisphosphate D-glyceraldehyde-3-phosphate-lyase (glycerone-phosphate-forming), EC 4.1.2.13
   D-fructofuranose 1,6-bisphosphate(4-) ⇌ D-glyceraldehyde 3-phosphate + glycerone phosphate  (intracellular)
   Genes: Ald1
   KEGG R01068, R01070

2. 2-deoxy-D-ribose-5-phosphate acetaldehyde-lyase (D-glyceraldehyde-3-phosphate-forming), EC 4.1.2.4
   D-glyceraldehyde 3-phosphate + acetaldehyde ⇌ 2-deoxy-D-ribofuranose 5-phosphate(2-)  (intracellular)
   Genes: Dera
   KEGG R01066

3. R02750, EC 2.7.1.15
   H(+) + 2-deoxy-D-ribofuranose 5-phosphate(2-) + ADP ⇌ ATP + Deoxyribose  (intracellular)
   Genes: LOC100115590
   KEGG R02750

4. 2-deoxy-D-ribose 1-phosphate 1,5-phosphomutase, EC 5.4.2.7
   2-deoxy-alpha-D-ribose 1-phosphate(2-) ⇌ 2-deoxy-D-ribofuranose 5-phosphate(2-)  (intracellular)
   Genes: Pgm2a
   KEGG R02749

5. Sedoheptulose-7-phosphate:D-glyceraldehyde-3-phosphate glycolaldehyde transferase, EC 2.2.1.1
   sedoheptulose 7-phosphate(2-) + D-glyceraldehyde 3-phosphate ⇌ D-xylulose 5-phosphate(2-) + D-ribose 5-phosphate  (intracellular)
   Genes: LOC100115215
   KEGG R01641

6. ATP:D-ribose-5-phosphate diphosphotransferase, EC 2.7.6.1
   H(+) + AMP + 5-phosphoribosyl diphosphate ⇌ ATP + D-ribose 5-phosphate  (intracellular)
   Genes: Prps or LOC100116255
   KEGG R01049

7. D-Ribose 1,5-phosphomutase, EC 5.4.2.2, 5.4.2.7
   alpha-D-ribose 1-phosphate(2-) ⇌ D-ribose 5-phosphate  (intracellular)
   Genes: Pgm2a or Pgm1
   KEGG R01057

8. ATP:D-ribose 5-phosphotransferase, EC 2.7.1.15
   H(+) + ADP + D-ribose 5-phosphate ⇌ ATP + beta-D-ribose  (intracellular)
   Genes: LOC100115590
   KEGG R01051

9. D-ribose-5-phosphate aldose-ketose-isomerase, EC 5.3.1.20, 5.3.1.6
   D-ribulose 5-phosphate(2-) ⇌ D-ribose 5-phosphate  (intracellular)
   Genes: Rpi
   KEGG R01056

10. D-Ribulose-5-phosphate 3-epimerase, EC 5.1.3.1
   D-xylulose 5-phosphate(2-) ⇌ D-ribulose 5-phosphate(2-)  (intracellular)
   Genes: Rpe
   KEGG R01529

11. 6-phospho-D-gluconate:NADP+ 2-oxidoreductase (decarboxylating), EC 1.1.1.-, 1.1.1.44
   CO(2) + D-ribulose 5-phosphate(2-) + NADPH ⇌ 6-phosphonatooxy-D-gluconate + NADP(+)  (intracellular)
   Genes: Pgd
   KEGG R01528

12. 6-Phospho-D-glucono-1,5-lactone lactonohydrolase, EC 3.1.1.31
   H2O + 6-O-phosphono-D-glucono-1,5-lactone ⇌ H(+) + 6-phosphonatooxy-D-gluconate  (intracellular)
   Genes: Pgls
   KEGG R02035

13. D-glucose-6-phosphate:NADP+ 1-oxidoreductase, EC 1.1.1.49
   H(+) + 6-O-phosphono-D-glucono-1,5-lactone + NADPH ⇌ NADP(+) + beta-D-glucose 6-phosphate(2-)  (intracellular)
   Genes: LOC100115674
   KEGG R00835, R02736

14. alpha-D-Glucose 6-phosphate ketol-isomerase, EC 5.1.3.15, 5.3.1.9
   alpha-D-glucose 6-phosphate(2-) ⇌ beta-D-glucose 6-phosphate(2-)  (intracellular)
   Genes: Pgi or LOC100115453
   KEGG R02739

15. D-Fructose 6-phosphate:D-glyceraldehyde-3-phosphate glycolaldehyde transferase, EC 2.2.1.1
   D-xylulose 5-phosphate(2-) + D-erythrose 4-phosphate(2-) ⇌ D-glyceraldehyde 3-phosphate + beta-D-fructofuranose 6-phosphate(2-)  (intracellular)
   Genes: LOC100115215
   KEGG R01067, R01830

16. sedoheptulose-7-phosphate:D-glyceraldehyde-3-phosphate glyceronetransferase, EC 2.2.1.2
   D-erythrose 4-phosphate(2-) + beta-D-fructofuranose 6-phosphate(2-) ⇌ sedoheptulose 7-phosphate(2-) + D-glyceraldehyde 3-phosphate  (intracellular)
   Genes: Taldo
   KEGG R01827, R08575

17. ATP:D-fructose-6-phosphate 1-phosphotransferase, EC 2.7.1.11
   H(+) + D-fructofuranose 1,6-bisphosphate(4-) + ADP ⇌ ATP + beta-D-fructofuranose 6-phosphate(2-)  (intracellular)
   Genes: Pfk or fbp
   KEGG R00756, R04779

18. D-Fructose-1,6-bisphosphate 1-phosphohydrolase, EC 3.1.3.11
   H2O + D-fructofuranose 1,6-bisphosphate(4-) ⇌ beta-D-fructofuranose 6-phosphate(2-) + phosphate  (intracellular)
   Genes: fbp or Pfk
   KEGG R00762, R04780

19. alpha-D-Glucose 6-phosphate ketol-isomerase, EC 5.3.1.9
   beta-D-fructofuranose 6-phosphate(2-) ⇌ alpha-D-glucose 6-phosphate(2-)  (intracellular)
   Genes: Pgi
   KEGG R02740

20. ADP:D-fructose-6-phosphate 1-phosphotransferase, EC 2.7.1.146
   H(+) + AMP + D-fructofuranose 1,6-bisphosphate(4-) ⇌ ADP + beta-D-fructofuranose 6-phosphate(2-)  (intracellular)
   Genes: fbp or Pfk
   KEGG R05805, R09084

21. D-Glucono-1,5-lactone lactonohydrolase, EC 3.1.1.17
   H2O + D-glucono-1,5-lactone ⇌ H(+) + D-gluconate  (intracellular)
   Genes: LOC100113493
   KEGG R01519

Subsystem: Pentose phosphate pathway